Organism: Triticum aestivum
Source: MapMan bin assignment (PLAZA 5.0)

Component TAC5 (3):
- LOC123046128 (protein disulfide isomerase pTAC5, chloroplastic)
- LOC123054010 (protein disulfide isomerase pTAC5, chloroplastic)
- LOC123189897 (protein disulfide isomerase pTAC5, chloroplastic)

FSD2-interacting component PRDA1 (3):
LOC123110514, LOC123102356, LOC123119540

Component TAC7 (3):
- LOC123061766 (protein PLASTID TRANSCRIPTIONALLY ACTIVE 7)
- LOC123070424 (protein PLASTID TRANSCRIPTIONALLY ACTIVE 7)
- LOC123078870 (protein PLASTID TRANSCRIPTIONALLY ACTIVE 7)

Component TAC9 (3):
LOC123080698, LOC123063459, LOC123072469

Component TAC13 (3):
LOC123105727 LOC123114058 LOC123123550

Component TAC16 (3):
- LOC123070463 (protein PLASTID TRANSCRIPTIONALLY ACTIVE 16, chloroplastic)
- LOC123078884 (protein PLASTID TRANSCRIPTIONALLY ACTIVE 16, chloroplastic)
- LOC123061785 (protein PLASTID TRANSCRIPTIONALLY ACTIVE 16, chloroplastic)

Component TAC17 (6):
LOC123128826, LOC123046570, LOC123190302, LOC123049927, LOC123139255, LOC123145968

Component TAC18 (3):
- LOC123050903 (uncharacterized LOC123050903)
- LOC123091634 (uncharacterized LOC123091634)
- LOC123181513 (uncharacterized LOC123181513)

Component PRIN2 (3):
- LOC123103653 (protein PLASTID REDOX INSENSITIVE 2, chloroplastic)
- LOC123111865 (protein PLASTID REDOX INSENSITIVE 2, chloroplastic)
- LOC123121433 (protein PLASTID REDOX INSENSITIVE 2, chloroplastic)

MapMan bin: RNA biosynthesis > organelle machinery > RNA polymerase activities > plastid-encoded RNA polymerase (PEP) complex > regulatory co-factor components
Identifier: 15.6.1.2.3
Parent bin: RNA biosynthesis > organelle machinery > RNA polymerase activities > plastid-encoded RNA polymerase (PEP) complex
Child terms with annotated genes: RNA biosynthesis > organelle machinery > RNA polymerase activities > plastid-encoded RNA polymerase (PEP) complex > regulatory co-factor components > component TAC5 (3); RNA biosynthesis > organelle machinery > RNA polymerase activities > plastid-encoded RNA polymerase (PEP) complex > regulatory co-factor components > FSD2-interacting component PRDA1 (3); RNA biosynthesis > organelle machinery > RNA polymerase activities > plastid-encoded RNA polymerase (PEP) complex > regulatory co-factor components > component TAC7 (3); RNA biosynthesis > organelle machinery > RNA polymerase activities > plastid-encoded RNA polymerase (PEP) complex > regulatory co-factor components > component TAC9 (3); RNA biosynthesis > organelle machinery > RNA polymerase activities > plastid-encoded RNA polymerase (PEP) complex > regulatory co-factor components > component TAC13 (3); RNA biosynthesis > organelle machinery > RNA polymerase activities > plastid-encoded RNA polymerase (PEP) complex > regulatory co-factor components > component TAC16 (3); RNA biosynthesis > organelle machinery > RNA polymerase activities > plastid-encoded RNA polymerase (PEP) complex > regulatory co-factor components > component TAC17 (6); RNA biosynthesis > organelle machinery > RNA polymerase activities > plastid-encoded RNA polymerase (PEP) complex > regulatory co-factor components > component TAC18 (3); RNA biosynthesis > organelle machinery > RNA polymerase activities > plastid-encoded RNA polymerase (PEP) complex > regulatory co-factor components > component PRIN2 (3)
